N-acetylmuramate degradation in Solirubrobacter pauli

Class: Amino-sugar metabolism. Proteins placed by automatic annotation (unreviewed entries).

Member: N-acetylmuramic acid 6-phosphate etherase (EC 4.2.1.126). Genes: murQ (C8N24_4363, A0A660L386)
  N-acetyl-D-muramate 6-phosphate + H2O = N-acetyl-D-glucosamine 6-phosphate + (R)-lactate [RHEA:26410]
